Pentose phosphate pathway in Noviherbaspirillum galbum

Class: Carbohydrate degradation. Proteins placed by automatic annotation (unreviewed entries).

Sub-pathway: D-ribose 5-phosphate from D-ribulose 5-phosphate (non-oxidative stage)
Step 1 of 1: ribose-5-phosphate isomerase (EC 5.3.1.6). Genes: rpiA (G3574_11220, A0A6B3SLK0)
  aldehydo-D-ribose 5-phosphate = D-ribulose 5-phosphate [RHEA:14657]

Sub-pathway: D-glyceraldehyde 3-phosphate and beta-D-fructose 6-phosphate from D-ribose 5-phosphate and D-xylulose 5-phosphate (non-oxidative stage)
Step 2 of 3: transaldolase (EC 2.2.1.2). Genes: tal (G3574_12015, A0A6B3SM74)
  D-sedoheptulose 7-phosphate + D-glyceraldehyde 3-phosphate = D-erythrose 4-phosphate + beta-D-fructose 6-phosphate [RHEA:17053]

Sub-pathway: D-ribulose 5-phosphate from D-glucose 6-phosphate (oxidative stage)
Step 1 of 3: glucose-6-phosphate dehydrogenase (NADP(+)) (EC 1.1.1.49); glucose-6-phosphate dehydrogenase [NAD(P)(+)] (EC 1.1.1.363). Genes: zwf (G3574_11185, A0A6B3SLG0)
  D-glucose 6-phosphate + NADP(+) = 6-phospho-D-glucono-1,5-lactone + NADPH + H(+) [RHEA:15841]
